IMP biosynthesis via de novo pathway in Paracoccus subflavus

Class: Purine metabolism. Proteins placed by automatic annotation (unreviewed entries).

Sub-pathway: IMP from 5-formamido-1-(5-phospho-D-ribosyl)imidazole-4-carboxamide
Step 1 of 1: IMP cyclohydrolase (EC 3.5.4.10); phosphoribosylaminoimidazolecarboxamide formyltransferase (EC 2.1.2.3). Genes: purH (EYE42_04065, A0A4Q9G5B8)
  IMP + H2O = 5-formamido-1-(5-phospho-D-ribosyl)imidazole-4-carboxamide [RHEA:18445]
  (6R)-10-formyltetrahydrofolate + 5-amino-1-(5-phospho-beta-D-ribosyl)imidazole-4-carboxamide = 5-formamido-1-(5-phospho-D-ribosyl)imidazole-4-carboxamide + (6S)-5,6,7,8-tetrahydrofolate [RHEA:22192]

Sub-pathway: N(1)-(5-phospho-D-ribosyl)glycinamide from 5-phospho-alpha-D-ribose 1-diphosphate
Step 1 of 2: amidophosphoribosyltransferase (EC 2.4.2.14). Genes: purF (EYE42_07160, A0A4Q9G1H3)
  5-phospho-beta-D-ribosylamine + L-glutamate + diphosphate = 5-phospho-alpha-D-ribose 1-diphosphate + L-glutamine + H2O [RHEA:14905]
Step 2 of 2: phosphoribosylamine--glycine ligase (EC 6.3.4.13). Genes: purD (EYE42_02085, A0A4Q9GC14)
  5-phospho-beta-D-ribosylamine + glycine + ATP = N(1)-(5-phospho-beta-D-ribosyl)glycinamide + ADP + phosphate + H(+) [RHEA:17453]

Sub-pathway: N(2)-formyl-N(1)-(5-phospho-D-ribosyl)glycinamide from N(1)-(5-phospho-D-ribosyl)glycinamide (10-formyl THF route)
Step 1 of 1: phosphoribosylglycinamide formyltransferase 1 (EC 2.1.2.2). Genes: purN (EYE42_00860, A0A4V2JCT0)
  N(1)-(5-phospho-beta-D-ribosyl)glycinamide + (6R)-10-formyltetrahydrofolate = N(2)-formyl-N(1)-(5-phospho-beta-D-ribosyl)glycinamide + (6S)-5,6,7,8-tetrahydrofolate + H(+) [RHEA:15053]

Sub-pathway: 5-amino-1-(5-phospho-D-ribosyl)imidazole from N(2)-formyl-N(1)-(5-phospho-D-ribosyl)glycinamide
Step 1 of 2: phosphoribosylformylglycinamidine synthase (EC 6.3.5.3). Genes: purL (EYE42_05675, A0A4Q9G458), purS (EYE42_07785, A0A4V6MTD7)
  N(2)-formyl-N(1)-(5-phospho-beta-D-ribosyl)glycinamide + L-glutamine + ATP + H2O = 2-formamido-N(1)-(5-O-phospho-beta-D-ribosyl)acetamidine + L-glutamate + ADP + phosphate + H(+) [RHEA:17129]
Step 1 of 2: phosphoribosylformylglycinamidine synthase (EC 6.3.5.3); glutaminase (EC 3.5.1.2). Genes: purQ (EYE42_13655, A0A4Q9FX36)
  N(2)-formyl-N(1)-(5-phospho-beta-D-ribosyl)glycinamide + L-glutamine + ATP + H2O = 2-formamido-N(1)-(5-O-phospho-beta-D-ribosyl)acetamidine + L-glutamate + ADP + phosphate + H(+) [RHEA:17129]
  L-glutamine + H2O = L-glutamate + NH4(+) [RHEA:15889]
Step 2 of 2: phosphoribosylformylglycinamidine cyclo-ligase (EC 6.3.3.1). Genes: purM (EYE42_00855, A0A4Q9G6Q9)
  2-formamido-N(1)-(5-O-phospho-beta-D-ribosyl)acetamidine + ATP = 5-amino-1-(5-phospho-beta-D-ribosyl)imidazole + ADP + phosphate + H(+) [RHEA:23032]

Sub-pathway: 5-amino-1-(5-phospho-D-ribosyl)imidazole-4-carboxylate from 5-amino-1-(5-phospho-D-ribosyl)imidazole (N5-CAIR route)
Step 1 of 2: 5-(carboxyamino)imidazole ribonucleotide synthase (EC 6.3.4.18). Genes: purK (EYE42_07150, A0A4Q9G4N0)
  5-amino-1-(5-phospho-beta-D-ribosyl)imidazole + hydrogencarbonate + ATP = 5-carboxyamino-1-(5-phospho-D-ribosyl)imidazole + ADP + phosphate + 2 H(+) [RHEA:19317]
Step 2 of 2: 5-(carboxyamino)imidazole ribonucleotide mutase (EC 5.4.99.18). Genes: purE (EYE42_07145, A0A4Q9G138)
  5-carboxyamino-1-(5-phospho-D-ribosyl)imidazole + H(+) = 5-amino-1-(5-phospho-D-ribosyl)imidazole-4-carboxylate [RHEA:13193]

Sub-pathway: 5-amino-1-(5-phospho-D-ribosyl)imidazole-4-carboxamide from 5-amino-1-(5-phospho-D-ribosyl)imidazole-4-carboxylate
Step 1 of 2: phosphoribosylaminoimidazolesuccinocarboxamide synthase (EC 6.3.2.6). Genes: purC (EYE42_07780, A0A4Q9G333)
  5-amino-1-(5-phospho-D-ribosyl)imidazole-4-carboxylate + L-aspartate + ATP = (2S)-2-[5-amino-1-(5-phospho-beta-D-ribosyl)imidazole-4-carboxamido]succinate + ADP + phosphate + 2 H(+) [RHEA:22628]
Step 2 of 2: adenylosuccinate lyase (EC 4.3.2.2). Genes: EYE42_06540 (A0A4Q9G186)
  (2S)-2-[5-amino-1-(5-phospho-beta-D-ribosyl)imidazole-4-carboxamido]succinate = 5-amino-1-(5-phospho-beta-D-ribosyl)imidazole-4-carboxamide + fumarate [RHEA:23920]
  N(6)-(1,2-dicarboxyethyl)-AMP = fumarate + AMP [RHEA:16853]

Sub-pathway: formate from 10-formyl-5,6,7,8-tetrahydrofolate
Step 1 of 1: formyltetrahydrofolate deformylase (EC 3.5.1.10). Genes: purU (EYE42_13575, A0A4Q9FYB8)
  (6R)-10-formyltetrahydrofolate + H2O = (6S)-5,6,7,8-tetrahydrofolate + formate + H(+) [RHEA:19833]
